A pathway in Mus musculus.

Steps of the pathway:
- (Fbn1, Ltbp1, Fbn2, FBN3, Ltbp2) -> Tgfbr3
- (Fbn1, Ltbp1, Fbn2, FBN3, Ltbp2) -> Tgfbr2:Tgfbr1:Smad2 {P}:Smad3 {P} complex
- Tgfbr3 -> Tgfbr2:Tgfbr1:Smad2 {P}:Smad3 {P} complex
- Tgfbr2:Tgfbr1:Smad2 {P}:Smad3 {P} complex binds Smad4
- Tgfbr2:Tgfbr1:Smad2 {P}:Smad3 {P} complex -> [Calcium calneurin pathway]
- [Calcium calneurin pathway] -> (Development and maintenance of cardiovascular structure and function, ECM remodeling, Endocardial and epicardial EMT, Neural crest migration, Cell differentiation)
- (Development and maintenance of cardiovascular structure and function, ECM remodeling, Endocardial and epicardial EMT, Neural crest migration, Cell differentiation) -> (Heart valve disease, Cardiomyopathy, Aortic aneurysm, Hypertension, Atherosclerosis, Kawasaki disease)
- Angpt2:Agtr1a complex -> Mapk3:Mapk8:Mapk1:Mapk14 complex
- Angpt2:Agtr1a complex -> TGFB ligands, Receptors, Activators, Effectors
- Mapk3:Mapk8:Mapk1:Mapk14 complex -> (Development and maintenance of cardiovascular structure and function, ECM remodeling, Endocardial and epicardial EMT, Neural crest migration, Cell differentiation)
- Mapk3:Mapk8:Mapk1:Mapk14 complex -> (Heart valve disease, Cardiomyopathy, Aortic aneurysm, Hypertension, Atherosclerosis, Kawasaki disease)
- TGFB ligands, Receptors, Activators, Effectors -> (Heart valve disease, Cardiomyopathy, Aortic aneurysm, Hypertension, Atherosclerosis, Kawasaki disease)
- Eng -> Tgfbr2:Tgfbr1:Smad2 {P}:Smad3 {P} complex
- Tgfbr1 -> Shc1
- Tgfbr1 -> Nr2c2
- Shc1 -> Mapk3:Mapk8:Mapk1:Mapk14 complex
- Nr2c2 -> Mapk14
- Flna binds Tgfbr2:Tgfbr1:Smad2 {P}:Smad3 {P} complex
- (Smad4, Smad2 {P}, Smad3 {P}) drives transcription or translation of (Postn, Runx2, Ccn2, Serpine1)

Gene products (24): Mapk3, Smad4, Mapk8, Mapk1, Tgfbr2, Postn, Shc1, Runx2, Fbn1, Ccn2, Nr2c2, Ltbp1, Mapk14, Angpt2, Eng, Tgfbr3, Tgfbr1, Smad2, Smad3, Agtr1a, Serpine1, Fbn2, Ltbp2, Flna

This is the pathway: Hypothesized pathways in pathogenesis of cardiovascular disease
Organism: Mus musculus. WikiPathways WP3668.
This pathway was inferred from Homo sapiens pathway WP3668.gpml (WP3668_r142021) with a 96.0% conversion rate.
Classified as: cardiomyopathy; atherosclerosis; cardiovascular system disease; cardiovascular system disease pathway; endocardial cell; Kawasaki disease; disease pathway; aortic aneurysm; heart valve disease; cardiomyopathy pathway; hypertension

The pathways hypothesized to be involved in cardiovascular diseases begin with LTBPs and fibrillins activating a TGFBR complex. The complex can begin the canonical TGFB pathway involving SMAD proteins that target gene expression for proteins involved in endocardial and epicardial EMT, neural crest migration, ECM remodeling, cell differentiation, development and maintenance of cardiovascular structure and function. The non-canonical TGFB pathway involves the calcium-calneurin signaling pathway that also affects those functions. The TGFBR complex also activates SHCA and Tak1, which promote the function of a complex (ERK1/2, JNK1, and p38) to regulate the previously mentioned cell functions and influence the development of cardiovascular diseases. These diseases are additionally influenced by a signaling pathway involving the activation of TGFB ligands, receptors, activators, and effectors by ANG2/AT1/2R complex. This pathway is based on figure 1 from Doetschman et al.


Proteins on this pathway have targeted assays available via the CPTAC Assay Portal.

Linked pathways: Calcium calneurin pathway
Diagram labels: Actin cytoskeleton; Target gene expression
Notes on components:
- Fbn1: Firbrillins Not Specified
- Ltbp1: LTBP Not Specified
- Agtr1a: Identifier Not Found
- Fbn2: Firbrillins Not Specified
- FBN3: Firbrillins Not Specified
- Ltbp2: LTBP Not Specified
References:
- Doetschman T et al. (2012) Transforming growth factor beta signaling in adult cardiovascular diseases and repair. Cell Tissue Res. PMID 21953136